Phenylalanine metabolism - Enterobacter roggenkampii DSM 16690
KEGG pathway ern00360
Organism: Enterobacter roggenkampii DSM 16690 (Prokaryotes > Bacteria > Enterobacteria > Enterobacter)
Derived from the reference map by orthology, which does not show that the pathway is active here.
Class: Metabolism > Amino acid metabolism

Phenylacetate degradation, phenylaxetate => acetyl-CoA/succinyl-CoA (module M00878, complete in this genome):
(1) Phenylacetic acid => Phenylacetyl-CoA. ATP + Phenylacetic acid + CoA <=> AMP + Diphosphate + Phenylacetyl-CoA (R02539, EC 6.2.1.30). Catalysed by phenylacetate-CoA ligase: BFV67_09875.
(2) Phenylacetyl-CoA => 2-(1,2-Epoxy-1,2-dihydrophenyl)acetyl-CoA. Phenylacetyl-CoA + Oxygen + NADPH + H+ <=> 2-(1,2-Epoxy-1,2-dihydrophenyl)acetyl-CoA + H2O + NADP+ (R09838, EC 1.14.13.149). Catalysed by ring-1,2-phenylacetyl-CoA epoxidase subunit PaaA: BFV67_09825; ring-1,2-phenylacetyl-CoA epoxidase subunit PaaB: BFV67_09830; ring-1,2-phenylacetyl-CoA epoxidase subunit PaaC: BFV67_09835; ring-1,2-phenylacetyl-CoA epoxidase subunit PaaD: BFV67_09840; ring-1,2-phenylacetyl-CoA epoxidase subunit PaaE: BFV67_09845.
(3) 2-(1,2-Epoxy-1,2-dihydrophenyl)acetyl-CoA <=> 2-Oxepin-2(3H)-ylideneacetyl-CoA (R09837, EC 5.3.3.18). Catalysed by 2-(1,2-epoxy-1,2-dihydrophenyl)acetyl-CoA isomerase: BFV67_09855.
(4) 2-Oxepin-2(3H)-ylideneacetyl-CoA => 3-Oxo-5,6-dehydrosuberyl-CoA semialdehyde. 2-Oxepin-2(3H)-ylideneacetyl-CoA + H2O <=> 3-Oxo-5,6-dehydrosuberyl-CoA semialdehyde (R09836, EC 3.3.2.12). Catalysed by oxepin-CoA hydrolase / 3-oxo-5,6-dehydrosuberyl-CoA semialdehyde dehydrogenase: BFV67_09820.
(5) 3-Oxo-5,6-dehydrosuberyl-CoA semialdehyde => 3-Oxo-5,6-dehydrosuberyl-CoA. 3-Oxo-5,6-dehydrosuberyl-CoA semialdehyde + NADP+ + H2O <=> 3-Oxo-5,6-dehydrosuberyl-CoA + NADPH + H+ (R09820, EC 1.2.1.91). Catalysed by oxepin-CoA hydrolase / 3-oxo-5,6-dehydrosuberyl-CoA semialdehyde dehydrogenase: BFV67_09820.
(6) 3-Oxo-5,6-dehydrosuberyl-CoA => 5-Carboxy-2-pentenoyl-CoA. 3-Oxo-5,6-dehydrosuberyl-CoA + CoA <=> 5-Carboxy-2-pentenoyl-CoA + Acetyl-CoA (R09839, EC 2.3.1.223). Catalysed by 3-oxo-5,6-didehydrosuberyl-CoA/3-oxoadipyl-CoA thiolase: BFV67_09870; 2-(1,2-epoxy-1,2-dihydrophenyl)acetyl-CoA isomerase: BFV67_09855.
(7) 5-Carboxy-2-pentenoyl-CoA => (3S)-3-Hydroxyadipyl-CoA. 5-Carboxy-2-pentenoyl-CoA + H2O <=> (3S)-3-Hydroxyadipyl-CoA (R06942, EC 4.2.1.17). Catalysed by enoyl-CoA hydratase: BFV67_09850.
(8) (3S)-3-Hydroxyadipyl-CoA => 3-Oxoadipyl-CoA. (3S)-3-Hydroxyadipyl-CoA + NAD+ <=> 3-Oxoadipyl-CoA + NADH + H+ (R06941, EC 1.1.1.157). Catalysed by 3-hydroxybutyryl-CoA dehydrogenase: BFV67_09860.
(9) 3-Oxoadipyl-CoA => Succinyl-CoA. Succinyl-CoA + Acetyl-CoA <=> CoA + 3-Oxoadipyl-CoA (R00829, EC 2.3.1.174). Catalysed by 3-oxo-5,6-didehydrosuberyl-CoA/3-oxoadipyl-CoA thiolase: BFV67_09870.

Further reactions:
Phenylacetyl-CoA => Phenylacetic acid. Phenylacetyl-CoA + H2O <=> Phenylacetic acid + CoA (R09840, EC 3.1.2.-). Catalysed by acyl-CoA thioesterase: BFV67_09865.
Phenylpyruvate <=> L-Phenylalanine. L-Phenylalanine + 2-Oxoglutarate <=> Phenylpyruvate + L-Glutamate (R00694, EC 2.6.1.1, 2.6.1.57, 2.6.1.9). Catalysed by aspartate aminotransferase: BFV67_07285; histidinol-phosphate aminotransferase: BFV67_14075; aromatic-amino-acid transaminase: BFV67_01520.
D-Phenylalanine => Phenylpyruvate. D-Phenylalanine + H2O + Quinone <=> Phenylpyruvate + Ammonia + Hydroquinone (R01374, EC 1.4.5.1). Catalysed by D-amino-acid dehydrogenase: BFV67_12990.
L-Phenylalanine => N-Acetyl-L-phenylalanine. Acetyl-CoA + L-Phenylalanine <=> CoA + N-Acetyl-L-phenylalanine (R00693, EC 2.3.1.53). Catalysed by L-phenylalanine/L-methionine N-acetyltransferase: BFV67_01415.
L-Phenylalanine => 2-Phenylacetamide. L-Phenylalanine + Oxygen <=> 2-Phenylacetamide + CO2 (R00698, EC 1.11.1.21). Catalysed by catalase-peroxidase: BFV67_21590.
Phenethylamine <=> Phenylacetaldehyde. Phenethylamine + Oxygen + H2O <=> Phenylacetaldehyde + Ammonia + Hydrogen peroxide (R02613, EC 1.4.3.21). Catalysed by primary-amine oxidase: tynA (BFV67_09815).

Modules complete in this genome:
Phenylacetate degradation, phenylaxetate => acetyl-CoA/succinyl-CoA (M00878)
